One subsystem of Chlorella Ohadii GEM (fayazsoleymani/c_ohadii_GEM), a genome-scale metabolic model of Chlorella ohadii: 3 reactions and 1 gene.

1. lupeol synthase, EC 5.4.99.41
   (3S)-2,3-epoxy-2,3-dihydrosqualene -> lupeol  (endoplasmicReticulum)
   Genes: KAI7837939.1

2. beta-amyrin synthase, EC 5.4.99.39
   (3S)-2,3-epoxy-2,3-dihydrosqualene -> beta-amyrin  (endoplasmicReticulum)
   Genes: KAI7837939.1

3. alpha-amyrin synthase, EC 5.4.99.40
   (3S)-2,3-epoxy-2,3-dihydrosqualene -> alpha-amyrin  (endoplasmicReticulum)
   Genes: KAI7837939.1

Subsystem: pentacyclic triterpene biosynthesis